Valine, leucine, and isoleucine metabolism in Pantoea agglomerans 3
Subsystem of AGORA2 Pantoea agglomerans 3, a genome-scale metabolic model of Pantoea agglomerans 3, version 2.01. It holds 27 reactions and 23 genes.
Reactions are grouped by the subsystem they have in other AGORA2 strains.

reaction | equation | compartment | EC | gene rule | PMID
(R)-2,3-Dihydroxy-3-methylpentanoate:NADP+ oxidoreductase | (R)-2,3-Dihydroxy-3-methylpentanoate + NADP+ ⇌ (R)-3-Hydroxy-3-methyl-2-oxopentanoate + H+ + NADPH | cytoplasm | 1.1.1.86 | Pantoea_agglomerans_3__.RAST.CDS.3194 | -
(S)-2-Aceto-2-hydroxybutanoate isomerase | (S)-2-Aceto-2-hydroxybutanoate ⇌ (R)-3-Hydroxy-3-methyl-2-oxopentanoate | cytoplasm | 1.1.1.86, 5.4.99.3 | Pantoea_agglomerans_3__.RAST.CDS.3194 | -
acyl-CoA dehydrogenase (Isobutiryl-CoA) | 2 isobutyryl-CoA(4-) + O2 → 2 2-Methylprop-2-enoyl-CoA + 2 H2O | cytoplasm | 1.3.8.1 | Pantoea_agglomerans_3__.RAST.CDS.2271 | -
dihydroxy-acid dehydratase (2,3-dihydroxy-3-methylbutanoate) | (R)-2,3-Dihydroxy-3-methylbutanoate → 3-methyl-2-oxobutanoate + H2O | cytoplasm | 4.2.1.9 | Pantoea_agglomerans_3__.RAST.CDS.3191 | -
3-methyl-2-oxobutanoate synthase | 3-Carboxy-3-hydroxy-4-methylpentanoate + CoA + H+ ⇌ 3-methyl-2-oxobutanoate + Acetyl-CoA + H2O | cytoplasm | 2.3.3.13, 4.1.3.12 | Pantoea_agglomerans_3__.RAST.CDS.1238 or Pantoea_agglomerans_3__.RAST.CDS.2428 | -
Valine Transaminase | 2-Oxoglutarate + L-valine ⇌ 3-methyl-2-oxobutanoate + L-glutamate | cytoplasm | 2.6.1.42, 2.6.1.6 | Pantoea_agglomerans_3__.RAST.CDS.3190 | -
Valine-pyruvate aminotransferase, reversible | Pyruvate + L-valine ⇌ 3-methyl-2-oxobutanoate + L-alanine | cytoplasm | 2.6.1.66 | Pantoea_agglomerans_3__.RAST.CDS.3006 | -
Isoleucine Transaminase | 2-Oxoglutarate + L-isoleucine ⇌ 3-methyl-2-oxopentanoate + L-glutamate | cytoplasm | 2.6.1.42 | Pantoea_agglomerans_3__.RAST.CDS.3190 | -
2-oxoisovalerate dehydrogenase (acylating; 3-methyl-2-oxopentanoate) | 3-methyl-2-oxopentanoate + CoA + NAD+ → 2-methylbutanoyl-CoA(4-) + CO2 + NADH | cytoplasm | 1.2.1.25 | - | -
(S)-2-methylbutanoyl-CoA:oxygen 2,3-oxidoreductase | 2 2-methylbutanoyl-CoA(4-) + O2 → 2 2-methylcrotonoyl-CoA(4-) + 2 H2O | cytoplasm | 1.3.8.1 | Pantoea_agglomerans_3__.RAST.CDS.2271 | -
Leucine Transaminase | 2-Oxoglutarate + L-leucine ⇌ 4-methyl-2-oxopentanoate + L-glutamate | cytoplasm | 2.6.1.42, 2.6.1.6, 2.6.1.67 | Pantoea_agglomerans_3__.RAST.CDS.3190 | -
2-oxoisovalerate dehydrogenase (acylating; 4-methyl-2-oxopentaoate) | 4-methyl-2-oxopentanoate + CoA + NAD+ ⇌ CO2 + Isovaleryl-CoA + NADH | cytoplasm | 1.2.1.25 | - | -
Dihydroxy-acid dehydratase (2,3-dihydroxy-3-methylpentanoate) | (R)-2,3-Dihydroxy-3-methylpentanoate → 3-methyl-2-oxopentanoate + H2O | cytoplasm | 4.2.1.9 | Pantoea_agglomerans_3__.RAST.CDS.3191 | -
3 hydroxyisobutyrate dehydrogenase | 3-hydroxy-2-methylpropanoate + NAD+ → 2-methyl-3-oxopropanoate + H+ + NADH | cytoplasm | 1.1.1.31 | Pantoea_agglomerans_3__.RAST.CDS.1239 or Pantoea_agglomerans_3__.RAST.CDS.2853 or Pantoea_agglomerans_3__.RAST.CDS.405 | -
methylmalonate-semialdehyde dehydrogenase | 2-methyl-3-oxopropanoate + CoA + NAD+ → CO2 + NADH + Propanoyl-CoA | cytoplasm | 1.2.1.27 | Pantoea_agglomerans_3__.RAST.CDS.3279 | -
3-isopropylmalate dehydrogenase (EC 1.1.1.85) | 3-Carboxy-2-hydroxy-4-methylpentanoate + NAD+ ⇌ 3-Carboxy-4-methyl-2-oxopentanoate + H+ + NADH | cytoplasm | 1.1.1.85 | Pantoea_agglomerans_3__.RAST.CDS.2429 | -
3-isopropylmalate dehydratase | 3-Carboxy-2-hydroxy-4-methylpentanoate ⇌ 2-Isopropylmaleate + H2O | cytoplasm | 4.2.1.33 | Pantoea_agglomerans_3__.RAST.CDS.2431 or Pantoea_agglomerans_3__.RAST.CDS.2430 or (Pantoea_agglomerans_3__.RAST.CDS.2431 and Pantoea_agglomerans_3__.RAST.CDS.2430) | -
2-isopropylmalate hydratase | 2-Isopropylmaleate + H2O ⇌ 3-Carboxy-3-hydroxy-4-methylpentanoate | cytoplasm | 4.2.1.33 | Pantoea_agglomerans_3__.RAST.CDS.2431 or Pantoea_agglomerans_3__.RAST.CDS.2430 or (Pantoea_agglomerans_3__.RAST.CDS.2430 and Pantoea_agglomerans_3__.RAST.CDS.2431) | -
ketol-acid reductoisomerase (2,3-dihydroxy-3-methylbutanoate) | (R)-2,3-Dihydroxy-3-methylbutanoate + NADP+ ⇌ (S)-2-Acetolactate + H+ + NADPH | cytoplasm | 1.1.1.86 | Pantoea_agglomerans_3__.RAST.CDS.3194 | -
2-Acetolactate pyruvate-lyase (carboxylating) | (S)-2-Acetolactate + Thiamine diphosphate ⇌ Hydroxy ethyl Thiamin diphosphate + Pyruvate | cytoplasm | 2.2.1.6 | ((Pantoea_agglomerans_3__.RAST.CDS.3189 or Pantoea_agglomerans_3__.RAST.CDS.2424) and (Pantoea_agglomerans_3__.RAST.CDS.3188 or Pantoea_agglomerans_3__.RAST.CDS.2425)) or Pantoea_agglomerans_3__.RAST.CDS.4462 | -
(S)-2-Aceto-2-hydroxybutanoate pyruvate-lyase (carboxylating) | 2-Oxobutanoate + Hydroxy ethyl Thiamin diphosphate ⇌ (S)-2-Aceto-2-hydroxybutanoate + Thiamine diphosphate | cytoplasm | 2.2.1.6 | (Pantoea_agglomerans_3__.RAST.CDS.3189 or Pantoea_agglomerans_3__.RAST.CDS.2424) and (Pantoea_agglomerans_3__.RAST.CDS.3188 or Pantoea_agglomerans_3__.RAST.CDS.2425) | -
pyruvatethiamin diphosphate acetaldehydetransferase | H+ + Pyruvate + Thiamine diphosphate → CO2 + Hydroxy ethyl Thiamin diphosphate | cytoplasm | 2.2.1.6 | Pantoea_agglomerans_3__.RAST.CDS.344 or ((Pantoea_agglomerans_3__.RAST.CDS.3188 or Pantoea_agglomerans_3__.RAST.CDS.2425) and (Pantoea_agglomerans_3__.RAST.CDS.3189 or Pantoea_agglomerans_3__.RAST.CDS.2424)) or Pantoea_agglomerans_3__.RAST.CDS.4462 or Pantoea_agglomerans_3__.RAST.CDS.2389 | -
Lipoamide synthase | S-Acetyldihydrolipoamide + Thiamine diphosphate → Hydroxy ethyl Thiamin diphosphate + lipoamide | cytoplasm | 1.2.4.1 | Pantoea_agglomerans_3__.RAST.CDS.2389 | -
(S)-2-Acetolactate isomerase | (S)-2-Acetolactate ⇌ 2-Oxo-3-hydroxyisovalerate | cytoplasm | 5.4.99.3, 1.1.1.86 | Pantoea_agglomerans_3__.RAST.CDS.3194 | -
ketol-acid reductoisomerase (2,3-dihydroxy-3-methylbutanoate) | (R)-2,3-Dihydroxy-3-methylbutanoate + NADP+ ⇌ 2-Oxo-3-hydroxyisovalerate + H+ + NADPH | cytoplasm | 1.1.1.86 | Pantoea_agglomerans_3__.RAST.CDS.3194 | -
2-Methylacetyl-CoA thiolase | 2-methylacetoacetyl-CoA(4-) + CoA → Acetyl-CoA + Propanoyl-CoA | cytoplasm | 2.3.1.16 | Pantoea_agglomerans_3__.RAST.CDS.404 or Pantoea_agglomerans_3__.RAST.CDS.2854 | -
methylmalonate-semialdehyde dehydrogenase (malonic semialdehyde) | CoA + 3-oxopropanoate + NAD+ → Acetyl-CoA + CO2 + NADH | cytoplasm | 1.2.1.27 | Pantoea_agglomerans_3__.RAST.CDS.3279 | -